CREB1 phosphorylation through the activation of Adenylate Cyclase

Organism: Saccharomyces cerevisiae
Source: Reactome R-SCE-442720; GO: chemical synaptic transmission (GO:0007268)

Inferred computationally, by protein orthology, from the curated human pathway; names of forms and residue numbers follow that pathway's proteins.

PMID: 19244110

Part of: Post NMDA receptor activation events

Steps in order:

Reaction 1: cAMP binds PKA tetramer
Reaction: PKA tetramer + 4 cAMP => PKA tetramer:4xcAMP
Takes place in: cytosol
Where:
  PKA tetramer = complex of 2 PKA regulatory subunit, 2 PRKACA,PRKACB,PRKACG
  PKA regulatory subunit = any of PRKAR2A (BCY1), PRKAR2B (BCY1)
  PRKACA,PRKACB,PRKACG = any of PRKACA (TPK2), Homologues of PRKACB
  Homologues of PRKACB = any of PRKACB (TPK3), PRKACB (TPK1), PRKACA (TPK2)
  cAMP = 3',5'-cyclic AMP(1-)
  PKA tetramer:4xcAMP = complex of PKA tetramer, 4 cAMP
PMID: 16407073
Next: step 2

Reaction 2: cAMP induces dissociation of inactive PKA tetramers
Reaction: PKA tetramer:4xcAMP => 2 PRKACA,PRKACB,PRKACG + cAMP:PKA regulatory subunit
Takes place in: cytosol
Catalysed by: PKA tetramer:4xcAMP, cAMP binding (active unit: PKA regulatory subunit)
Where:
  cAMP:PKA regulatory subunit = complex of 2 PKA regulatory subunit, 4 cAMP
PMID: 16407073
Leads on, in another pathway, to: PKA phosphorylates NOS3 (eNOS) on serine-633 (in High laminar flow shear stress activates signaling by PIEZO1 and PECAM1:CDH5:KDR in endothelial cells)

Participating genes (4): BCY1, TPK1, TPK2, TPK3